Nitrate reduction (assimilation) in Rhizobium aethiopicum

Class: Nitrogen metabolism. Proteins placed by automatic annotation (unreviewed entries).

Other members. Genes: GGD53_000084 (A0A7W6MC32)
